# Cyclic AMP-responsive element-binding protein 1 (Cyclic AMP response element-binding protein B, CrebB, UniProt Q8IQY4)

Organism: Drosophila melanogaster

## Regulation
Mitogen-activated protein kinase 11 activates (+) Cyclic AMP-responsive element-binding protein 1

## Function
Isoform E is a PKA-dependent transcriptional activator. Isoform J is a direct antagonist of activation by isoform E in cell culture. Binds the cAMP response element (CRE) (consensus: 5'-GTGACGT[AC][AG]-3'), a sequence present in many viral and cellular promoters (PubMed:7651429, PubMed:15219829). Has a role in long-term memory (PubMed:29473541).